A KEGG organism pathway
Organism: Anaerostipes caccae (Prokaryotes > Bacteria > Clostridia > Anaerostipes)
The steps and any description are KEGG's general ones. This genome's genes are matched to them by orthology.

Reaction sequence 1:
1) D-Fructose 6-phosphate + D-Glyceraldehyde 3-phosphate <=> D-Erythrose 4-phosphate + D-Xylulose 5-phosphate (R01067, EC 2.2.1.1). Catalysed by transketolase: EYQ97_13195, EYQ97_13200, EYQ97_14210, EYQ97_14215.
2) D-Erythrose 4-phosphate + D-Fructose 6-phosphate <=> Sedoheptulose 7-phosphate + D-Glyceraldehyde 3-phosphate. Sedoheptulose 7-phosphate + D-Glyceraldehyde 3-phosphate <=> D-Erythrose 4-phosphate + D-Fructose 6-phosphate (R08575, EC 2.2.1.2). Catalysed by transaldolase: EYQ97_11820, fsa (EYQ97_13205).
3) Sedoheptulose 7-phosphate + D-Glyceraldehyde 3-phosphate <=> D-Ribose 5-phosphate + D-Xylulose 5-phosphate (R01641, EC 2.2.1.1). Catalysed by transketolase: EYQ97_13195, EYQ97_13200, EYQ97_14210, EYQ97_14215.
4) D-Xylulose 5-phosphate <=> D-Ribulose 5-phosphate. D-Ribulose 5-phosphate <=> D-Xylulose 5-phosphate (R01529, EC 5.1.3.1). Catalysed by ribulose-phosphate 3-epimerase: EYQ97_02585, EYQ97_10800, rpe (EYQ97_13060).
5) D-Ribulose 5-phosphate <=> D-Ribose 5-phosphate. D-Ribose 5-phosphate <=> D-Ribulose 5-phosphate (R01056, EC 5.3.1.6). Catalysed by ribose 5-phosphate isomerase B: rpiB (EYQ97_02335), rpiB (EYQ97_05260), rpiB (EYQ97_15130).

Reaction sequence 2:
1) D-Ribulose 5-phosphate + Formaldehyde <=> D-arabino-Hex-3-ulose 6-phosphate (R05338, EC 4.1.2.43). Catalysed by 3-hexulose-6-phosphate synthase: hxlA (EYQ97_01665), hxlA (EYQ97_02425), hxlA (EYQ97_09120).
2) D-arabino-Hex-3-ulose 6-phosphate <=> D-Fructose 6-phosphate (R05339, EC 5.3.1.27). Catalysed by 6-phospho-3-hexuloisomerase: hxlB (EYQ97_01655), hxlB (EYQ97_02430), hxlB (EYQ97_09115), hxlB (EYQ97_13050), EYQ97_14385.
3) D-Fructose 6-phosphate => D-Fructose 1,6-bisphosphate. ATP + D-Fructose 6-phosphate <=> ADP + D-Fructose 1,6-bisphosphate (R00756, EC 2.7.1.11). Catalysed by 6-phosphofructokinase 1: pfkA (EYQ97_03700); ATP-dependent phosphofructokinase / diphosphate-dependent phosphofructokinase: EYQ97_11135.
4) D-Fructose 1,6-bisphosphate <=> D-Glyceraldehyde 3-phosphate. D-Fructose 1,6-bisphosphate <=> Glycerone phosphate + D-Glyceraldehyde 3-phosphate (R01068, EC 4.1.2.13). Catalysed by fructose-bisphosphate aldolase, class II: EYQ97_00605, EYQ97_02305, EYQ97_02560, EYQ97_03235, EYQ97_04035, EYQ97_08020, EYQ97_08310, EYQ97_10805, EYQ97_11970, EYQ97_12425, EYQ97_12465, EYQ97_13970, EYQ97_14085, fba (EYQ97_14470), EYQ97_14895, EYQ97_15530, EYQ97_16920.

Reaction sequence 3 (genes listed for only part of it):
1) beta-D-Glucose 6-phosphate => D-Glucono-1,5-lactone 6-phosphate. Reaction R02736 or R10907. No gene is listed for this step.
2) D-Glucono-1,5-lactone 6-phosphate => 6-Phospho-D-gluconate. Reaction R02035. No gene is listed for this step.
3) 6-Phospho-D-gluconate => D-Ribulose 5-phosphate. Reaction R01528 or R10221. No gene is listed for this step.
4) D-Ribulose 5-phosphate <=> D-Xylulose 5-phosphate. Reaction R01529 (EYQ97_02585, EYQ97_10800, rpe), as in step 4 of reaction sequence 1.
5) From the product of step 3: D-Ribulose 5-phosphate <=> D-Ribose 5-phosphate. Reaction R01056 (rpiB), as in step 5 of reaction sequence 1.
6) D-Ribose 5-phosphate + D-Xylulose 5-phosphate <=> Sedoheptulose 7-phosphate + D-Glyceraldehyde 3-phosphate. Reaction R01641 (EYQ97_13195, EYQ97_13200, EYQ97_14210, EYQ97_14215), as in step 3 of reaction sequence 1.
7) Sedoheptulose 7-phosphate + D-Glyceraldehyde 3-phosphate <=> D-Erythrose 4-phosphate + D-Fructose 6-phosphate. Reaction R08575 (EYQ97_11820, fsa), as in step 2 of reaction sequence 1.
8) D-Erythrose 4-phosphate + D-Xylulose 5-phosphate <=> D-Fructose 6-phosphate + D-Glyceraldehyde 3-phosphate. Reaction R01067 (EYQ97_13195, EYQ97_13200, EYQ97_14210, EYQ97_14215), as in step 1 of reaction sequence 1.
9) D-Fructose 6-phosphate <=> alpha-D-Glucose 6-phosphate. alpha-D-Glucose 6-phosphate <=> D-Fructose 6-phosphate (R13199, EC 5.3.1.9). Catalysed by glucose-6-phosphate isomerase: EYQ97_00220.
10) alpha-D-Glucose 6-phosphate <=> beta-D-Glucose 6-phosphate (R02739, EC 5.3.1.9). Catalysed by glucose-6-phosphate isomerase: EYQ97_00220.

Further reactions:
2-Dehydro-3-deoxy-6-phospho-D-gluconate <=> D-Glyceraldehyde 3-phosphate + Pyruvate (R05605, EC 4.1.2.14). Catalysed by 2-dehydro-3-deoxyphosphogluconate aldolase / (4S)-4-hydroxy-2-oxoglutarate aldolase: EYQ97_11085, eda (EYQ97_15340).
D-Ribose 5-phosphate <=> 5-Phospho-alpha-D-ribose 1-diphosphate. ATP + D-Ribose 5-phosphate <=> AMP + 5-Phospho-alpha-D-ribose 1-diphosphate (R01049, EC 2.7.6.1). Catalysed by ribose-phosphate pyrophosphokinase: EYQ97_17240.
2-Dehydro-3-deoxy-D-gluconate => 2-Dehydro-3-deoxy-6-phospho-D-gluconate. ATP + 2-Dehydro-3-deoxy-D-gluconate <=> ADP + 2-Dehydro-3-deoxy-6-phospho-D-gluconate (R01541, EC 2.7.1.45). Catalysed by 2-dehydro-3-deoxygluconokinase: EYQ97_15335.
D-Fructose 6-phosphate <=> D-Fructose 1,6-bisphosphate. Diphosphate + D-Fructose 6-phosphate <=> Orthophosphate + D-Fructose 1,6-bisphosphate (R00764, EC 2.7.1.90). Catalysed by ATP-dependent phosphofructokinase / diphosphate-dependent phosphofructokinase: EYQ97_11135.
D-Fructose 1,6-bisphosphate => D-Fructose 6-phosphate. D-Fructose 1,6-bisphosphate + H2O <=> D-Fructose 6-phosphate + Orthophosphate (R00762, EC 3.1.3.11). Catalysed by fructose-1,6-bisphosphatase III: EYQ97_04505.
alpha-D-Glucose 6-phosphate <=> beta-D-Fructose 6-phosphate (R02740, EC 5.3.1.9). Catalysed by glucose-6-phosphate isomerase: EYQ97_00220.
D-Ribose <=> D-Ribose 5-phosphate. ATP + D-Ribose <=> ADP + D-Ribose 5-phosphate (R01051, EC 2.7.1.15). Catalysed by ribokinase: EYQ97_09215, EYQ97_09265, EYQ97_13190.
alpha-D-Ribose 1-phosphate <=> D-Ribose 5-phosphate (R01057, EC 5.4.2.2, 5.4.2.7). Catalysed by phosphoglucomutase: EYQ97_00235; phosphopentomutase: EYQ97_09490.
2-Deoxy-D-ribose 1-phosphate <=> 2-Deoxy-D-ribose 5-phosphate (R02749, EC 5.4.2.7). Catalysed by phosphopentomutase: EYQ97_09490.
2-Deoxy-D-ribose 5-phosphate <=> D-Glyceraldehyde 3-phosphate. 2-Deoxy-D-ribose 5-phosphate <=> D-Glyceraldehyde 3-phosphate + Acetaldehyde (R01066, EC 4.1.2.4). Catalysed by deoxyribose-phosphate aldolase: deoC (EYQ97_04330), deoC (EYQ97_12055), deoC (EYQ97_12210), deoC (EYQ97_14430), deoC (EYQ97_14890).
Deoxyribose <=> 2-Deoxy-D-ribose 5-phosphate. 2-Deoxy-D-ribose 5-phosphate + ADP <=> Deoxyribose + ATP (R02750, EC 2.7.1.15). Catalysed by ribokinase: EYQ97_09215, EYQ97_09265, EYQ97_13190.
2-Amino-2-deoxy-D-gluconate => D-Glucosaminate-6-phosphate. 2-Amino-2-deoxy-D-gluconate + Protein N(pi)-phospho-L-histidine <=> D-Glucosaminate-6-phosphate + Protein histidine (R10407, EC 2.7.1.203). Catalysed by D-glucosaminate PTS system EIIA component: EYQ97_14110; D-glucosaminate PTS system EIIB component: EYQ97_00595, EYQ97_01005, EYQ97_01475, EYQ97_08030, EYQ97_11065, EYQ97_13895, EYQ97_14100, EYQ97_15510, EYQ97_16525; D-glucosaminate PTS system EIIC component: EYQ97_01480, EYQ97_14095, EYQ97_16520; D-glucosaminate PTS system EIID component: EYQ97_01485, EYQ97_14090, EYQ97_16515.

Compounds on the reference map, across all species:
Pyruvate; D-Glucose; D-Fructose 6-phosphate; D-Ribose 5-phosphate; D-Glyceraldehyde 3-phosphate; 5-Phospho-alpha-D-ribose 1-diphosphate; D-Ribose; 3-Phospho-D-glycerate; D-Glucono-1,5-lactone; D-Ribulose 5-phosphate; 2-Dehydro-3-deoxy-D-gluconate; beta-D-Glucose; D-Xylulose 5-phosphate; D-Gluconic acid; D-Glycerate; D-Erythrose 4-phosphate; 6-Phospho-D-gluconate; D-Fructose 1,6-bisphosphate; D-Glyceraldehyde; alpha-D-Ribose 1-phosphate; 2-Phospho-D-glycerate; alpha-D-Glucose 6-phosphate; 2-Deoxy-D-ribose 1-phosphate; 2-Deoxy-D-ribose 5-phosphate; D-Ribose 1,5-bisphosphate; beta-D-Glucose 6-phosphate; D-Ribulose 1,5-bisphosphate; 6-Phospho-2-dehydro-D-gluconate; D-Glucono-1,5-lactone 6-phosphate; Deoxyribose; Sedoheptulose; 2-Amino-2-deoxy-D-gluconate; 2-Dehydro-3-deoxy-6-phospho-D-gluconate; Sedoheptulose 7-phosphate; D-arabino-Hex-3-ulose 6-phosphate; 2-Keto-D-gluconic acid; D-Glucosaminate-6-phosphate

The pathway described above: Pentose phosphate pathway - Anaerostipes caccae
KEGG pathway acac00030
Class: Metabolism > Carbohydrate metabolism

The pentose phosphate pathway is a process of glucose turnover that produces NADPH as reducing equivalents and pentoses as essential parts of nucleotides. There are two different phases in the pathway. One is irreversible oxidative phase in which glucose-6P is converted to ribulose-5P by oxidative decarboxylation, and NADPH is generated. The other is reversible non-oxidative phase in which phosphorylated sugars are interconverted to generate xylulose-5P, ribulose-5P, and ribose-5P. Phosphoribosyl pyrophosphate (PRPP) formed from ribose-5P is an activated compound used in the biosynthesis of histidine and purine/pyrimidine nucleotides. This pathway map also shows the Entner-Doudoroff pathway where 6-P-gluconate is dehydrated and then cleaved into pyruvate and glyceraldehyde-3P.

Modules complete in this genome:
Formaldehyde assimilation, ribulose monophosphate pathway (M00345)
PRPP biosynthesis, ribose-5P => PRPP (M00005)
Pentose phosphate pathway, non-oxidative phase, fructose-6P => ribose-5P (M00007)

Related pathways:
Glycolysis / Gluconeogenesis; Pentose and glucuronate interconversions; Galactose metabolism; Purine metabolism; Pyrimidine metabolism; Histidine metabolism; Glyoxylate and dicarboxylate metabolism; Vitamin B6 metabolism
